Carbohydrate metabolism > nucleotide sugar biosynthesis > UDP-L-arabinose biosynthesis > salvage biosynthesis
Marchantia polymorpha, MapMan bin assignment (PLAZA 5.0)

Identifier: 3.13.7.2
Parent bin: Carbohydrate metabolism > nucleotide sugar biosynthesis > UDP-L-arabinose biosynthesis
Child terms with annotated genes: Carbohydrate metabolism > nucleotide sugar biosynthesis > UDP-L-arabinose biosynthesis > salvage biosynthesis > L-arabinose kinase (1)

Carbohydrate metabolism > nucleotide sugar biosynthesis > UDP-L-arabinose biosynthesis > salvage biosynthesis > L-arabinose kinase (1):
Mapoly0043s0024
